UDP-N-acetyl-alpha-D-glucosamine biosynthesis in Deinococcus psychrotolerans

Class: Nucleotide-sugar biosynthesis. Proteins placed by automatic annotation (unreviewed entries).

Sub-pathway: UDP-N-acetyl-alpha-D-glucosamine from N-acetyl-alpha-D-glucosamine 1-phosphate
Step 1 of 1: UDP-N-acetylglucosamine diphosphorylase (EC 2.7.7.23); glucosamine-1-phosphate N-acetyltransferase (EC 2.3.1.157). Genes: glmU (EHF33_00465, A0A3G8YFF0)
  N-acetyl-alpha-D-glucosamine 1-phosphate + UTP + H(+) = UDP-N-acetyl-alpha-D-glucosamine + diphosphate [RHEA:13509]
  alpha-D-glucosamine 1-phosphate + acetyl-CoA = N-acetyl-alpha-D-glucosamine 1-phosphate + CoA + H(+) [RHEA:13725]
